A KEGG organism pathway
Organism: Pseudohalocynthiibacter aestuariivivens (Prokaryotes > Bacteria > Alphaproteobacteria > Pseudohalocynthiibacter)
Projected from a reference pathway through KEGG orthologs, so not all of it need apply to this organism.

Reactions
  Homogentisate => 4-Maleylacetoacetate. Homogentisate + Oxygen <=> 4-Maleylacetoacetate (R02519, EC 1.13.11.5). Catalysed by homogentisate 1,2-dioxygenase: G5B38_21900.
  4-Fumarylacetoacetate => Fumarate + Acetoacetate. Acetoacetate + Fumarate <=> 4-Fumarylacetoacetate + H2O (R01364, EC 3.7.1.2). Catalysed by fumarylacetoacetate (FAA) hydrolase: G5B38_21895.
  Acrylonitrile => Acrylamide. Acrylamide <=> Acrylonitrile + H2O (R05379, EC 4.2.1.84). Catalysed by nitrile hydratase subunit alpha: nthA (G5B38_01230), nthA (G5B38_07265); nitrile hydratase subunit beta: nthB (G5B38_01235), G5B38_07260.
  Acrylamide => Acrylic acid. Acrylic acid + Ammonia <=> Acrylamide + H2O (R05551, EC 3.5.1.4). Catalysed by amidase: G5B38_04055, G5B38_09410.
  Phenylacetaldehyde => Phenylacetic acid. Phenylacetaldehyde + NAD+ + H2O <=> Phenylacetic acid + NADH + H+ (R02536, EC 1.2.1.39). Catalysed by phenylacetaldehyde dehydrogenase: G5B38_06495, G5B38_06525.
  Phenylacetonitrile => 2-Phenylacetamide. Phenylacetonitrile + H2O <=> 2-Phenylacetamide (R07854, EC 4.2.1.84). Catalysed by nitrile hydratase subunit alpha: nthA; nitrile hydratase subunit beta: nthB, G5B38_07260.
  2-Phenylacetamide => Phenylacetic acid. 2-Phenylacetamide + H2O <=> Phenylacetic acid + Ammonia (R02540, EC 3.5.1.4). Catalysed by amidase: G5B38_04055, G5B38_09410.

This pathway is Styrene degradation - Pseudohalocynthiibacter aestuariivivens.
KEGG pathway paed00643
Class: Metabolism > Xenobiotics biodegradation and metabolism
